A KEGG organism pathway
Organism: Nocardia otitidiscaviarum (Prokaryotes > Bacteria > Actinomycetota > Nocardia)
Projected from a reference pathway through KEGG orthologs, so not all of it need apply to this organism.

Reaction sequence 1
1. D-Fructose 6-phosphate <=> D-Mannose 6-phosphate. D-Mannose 6-phosphate <=> D-Fructose 6-phosphate (R00772, EC 5.3.1.8). Catalysed by mannose-6-phosphate isomerase: manA (FOH10_03570).
2. D-Mannose 6-phosphate <=> D-Mannose 1-phosphate (R01818, EC 5.4.2.8). Catalysed by phosphomannomutase: FOH10_03580, FOH10_25755.
3. D-Mannose 1-phosphate => GDP-mannose. GTP + D-Mannose 1-phosphate <=> Diphosphate + GDP-mannose (R00885, EC 2.7.7.13). Catalysed by mannose-1-phosphate guanylyltransferase: FOH10_03545.

Further reactions
- D-Fructose 6-phosphate => D-Fructose 1,6-bisphosphate. ATP + D-Fructose 6-phosphate <=> ADP + D-Fructose 1,6-bisphosphate (R00756, EC 2.7.1.11). Catalysed by 6-phosphofructokinase 2: FOH10_14935; ATP-dependent phosphofructokinase / diphosphate-dependent phosphofructokinase: FOH10_21945.
- D-Fructose 1,6-bisphosphate => D-Fructose 6-phosphate. D-Fructose 1,6-bisphosphate + H2O <=> D-Fructose 6-phosphate + Orthophosphate (R00762, EC 3.1.3.11). Catalysed by fructose-1,6-bisphosphatase I / sedoheptulose-1,7-bisphosphatase: FOH10_13425; fructose-1,6-bisphosphatase II: glpX (FOH10_02525).
- D-Fructose 6-phosphate <=> D-Fructose 1,6-bisphosphate. Diphosphate + D-Fructose 6-phosphate <=> Orthophosphate + D-Fructose 1,6-bisphosphate (R00764, EC 2.7.1.90). Catalysed by ATP-dependent phosphofructokinase / diphosphate-dependent phosphofructokinase: FOH10_21945.
- D-Fructose 1,6-bisphosphate <=> D-Glyceraldehyde 3-phosphate. D-Fructose 1,6-bisphosphate <=> Glycerone phosphate + D-Glyceraldehyde 3-phosphate (R01068, EC 4.1.2.13). Catalysed by fructose-bisphosphate aldolase, class II: fbaA (FOH10_33255).
- D-Glyceraldehyde 3-phosphate <=> Glycerone phosphate (R01015, EC 5.3.1.1). Catalysed by triosephosphate isomerase (TIM): FOH10_17020.
- D-Fructose 1-phosphate <=> Glycerone phosphate + D-Glyceraldehyde (R02568, EC 4.1.2.13). Catalysed by fructose-bisphosphate aldolase, class II: fbaA.
- D-Fructose 1-phosphate => D-Fructose 1,6-bisphosphate. ATP + D-Fructose 1-phosphate <=> ADP + D-Fructose 1,6-bisphosphate (R13203, EC 2.7.1.56). Catalysed by 1-phosphofructokinase: FOH10_15160.
- D-Fructose => D-Fructose 1-phosphate. Protein N(pi)-phospho-L-histidine + D-Fructose <=> Protein histidine + D-Fructose 1-phosphate (R03232, EC 2.7.1.202). Catalysed by fructose PTS system EIIBC or EIIC component: FOH10_15155.
- D-Sorbitol <=> D-Fructose. D-Sorbitol + NAD+ <=> D-Fructose + NADH + H+ (R00875, EC 1.1.1.14). Catalysed by L-iditol 2-dehydrogenase: FOH10_13600.
- L-Fuculose 1-phosphate => (S)-Lactaldehyde + Glycerone phosphate. L-Fuculose 1-phosphate <=> Glycerone phosphate + (S)-Lactaldehyde (R02262, EC 4.1.2.17). Catalysed by L-fuculose-phosphate aldolase: FOH10_21800.
- D-Allose 6-phosphate <=> D-Allulose 6-phosphate (R09030, EC 5.3.1.6). Catalysed by ribose 5-phosphate isomerase B: FOH10_19270, FOH10_23070.
- D-Mannitol 1-phosphate <=> Mannitol. D-Mannitol 1-phosphate + H2O <=> Mannitol + Orthophosphate (R02167, EC 3.1.3.22). Catalysed by mannitol-1-/sugar-/sorbitol-6-phosphatase: FOH10_25260.
- Mannitol => D-Mannitol 1-phosphate. Protein N(pi)-phospho-L-histidine + Mannitol <=> Protein histidine + D-Mannitol 1-phosphate (R02704, EC 2.7.1.197). Catalysed by mannitol PTS system EIICBA or EIICB component: FOH10_13595.

The pathway described above: Fructose and mannose metabolism - Nocardia otitidiscaviarum
KEGG pathway nod00051
Class: Metabolism > Carbohydrate metabolism

Modules complete in this genome
- GDP-Man biosynthesis, Fru-6P => GDP-Man (M01000)
